Glycine, serine, alanine, and threonine metabolism in Shewanella pealeana ATCC 700345
Subsystem of EMBL GEMs Shewanella pealeana ATCC 700345, a genome-scale metabolic model of Shewanella pealeana ATCC 700345. It holds 3 reactions and 3 genes.
The model file names no subsystems; reactions are grouped by the subsystem or pathway that their identifiers have in BiGG, VMH, KEGG or MetaCyc, so a group may be only a fragment of its pathway.

- L-2-Amino-3-oxobutanoate + CoA → Acetyl-CoA + Glycine in the cytosol. Glycine C acetyltransferase  irreversible (EC 2.3.1.37), encoded by WP_012153382.1.
- L-Allo-threonine → Acetaldehyde + Glycine in the cytosol. L-allo-Threonine Aldolase (EC 4.1.2.5), encoded by WP_012154397.1 or WP_012154415.1.
- L-Threonine → Acetaldehyde + Glycine in the cytosol. Threonine aldolase (EC 4.1.2.5), encoded by WP_012154397.1 or WP_012154415.1.

Genes: WP_012153382.1, WP_012154397.1, WP_012154415.1